nucleotide metabolism > synthesis > purine > AIR carboxylase
Physcomitrium patens, MapMan bin assignment (MapMan 3, cosmoss V1.6)

Identifier: 23.1.2.6
Parent bin: nucleotide metabolism > synthesis > purine

Genes assigned to this bin (2):
- Pp1s6453_1V6.1
- Pp1s135_25V6.1
